Organism: Durio zibethinus
Source: MapMan bin assignment (PLAZA 5.0)

Subunit (4):
Duzib264G1132, Duzib041G0696, Duzib093G1801, Duzib093G1399

Subunit beta (1):
Duzib168G1887

MapMan bin: Amino acid metabolism > degradation > branched-chain amino acid > branched-chain alpha-keto acid dehydrogenase complex > E1 2-oxoisovalerate dehydrogenase subcomplex
Identifier: 4.2.7.2.1
Parent bin: Amino acid metabolism > degradation > branched-chain amino acid > branched-chain alpha-keto acid dehydrogenase complex
Child terms with annotated genes: Amino acid metabolism > degradation > branched-chain amino acid > branched-chain alpha-keto acid dehydrogenase complex > E1 2-oxoisovalerate dehydrogenase subcomplex > subunit alpha (4); Amino acid metabolism > degradation > branched-chain amino acid > branched-chain alpha-keto acid dehydrogenase complex > E1 2-oxoisovalerate dehydrogenase subcomplex > subunit beta (1)
